Pathway: Glutathione metabolism - Streptomyces parvulus
KEGG pathway spav00480
Organism: Streptomyces parvulus (Prokaryotes > Bacteria > Actinomycetota > Streptomyces)
The steps and any description are KEGG's general ones. This genome's genes are matched to them by orthology.
Class: Metabolism > Metabolism of other amino acids

[Reactions]
- L-Glutamate => gamma-L-Glutamyl-L-cysteine. ATP + L-Glutamate + L-Cysteine <=> ADP + Orthophosphate + gamma-L-Glutamyl-L-cysteine (R00894, EC 6.3.2.2). Catalysed by glutamate---cysteine ligase: Spa2297_29080; glutamate---cysteine ligase / carboxylate-amine ligase: Spa2297_02020.
- 5-Oxoproline => L-Glutamate. ATP + 5-Oxoproline + 2 H2O <=> ADP + Orthophosphate + L-Glutamate (R00251, EC 3.5.2.9). Catalysed by 5-oxoprolinase (ATP-hydrolysing) subunit A: Spa2297_05260, Spa2297_31275.
- Glutathione => Glutathione disulfide. Hydrogen peroxide + 2 Glutathione <=> Glutathione disulfide + 2 H2O (R00274, EC 1.11.1.9). Catalysed by glutathione peroxidase: Spa2297_14215.
- Glutathione => Cys-Gly + L-Glutamate. Glutathione + H2O <=> Cys-Gly + L-Glutamate (R00494, EC 3.4.19.13). Catalysed by gamma-glutamyltranspeptidase / glutathione hydrolase: Spa2297_26720, Spa2297_26820.
- Cys-Gly => Glycine + L-Cysteine. Cys-Gly + H2O <=> L-Cysteine + Glycine (R00899, EC 3.4.11.1, 3.4.11.2). Catalysed by leucyl aminopeptidase: Spa2297_09005; aminopeptidase N: Spa2297_08210, Spa2297_11160, Spa2297_11195.
- Glutathione + L-Amino acid => (5-L-Glutamyl)-L-amino acid + Cys-Gly. Glutathione + L-Amino acid <=> Cys-Gly + (5-L-Glutamyl)-L-amino acid (R01262, EC 2.3.2.2). Catalysed by gamma-glutamyltranspeptidase / glutathione hydrolase: Spa2297_26720, Spa2297_26820.
- R-S-Glutathione => R-S-Cysteinylglycine + L-Glutamate. R-S-Glutathione + H2O <=> R-S-Cysteinylglycine + L-Glutamate (R03916, EC 2.3.2.2). Catalysed by gamma-glutamyltranspeptidase / glutathione hydrolase: Spa2297_26720, Spa2297_26820.
- R-S-Cysteinylglycine => S-Substituted L-cysteine + Glycine. R-S-Cysteinylglycine + H2O <=> S-Substituted L-cysteine + Glycine (R04951, EC 3.4.11.1, 3.4.11.2). Catalysed by leucyl aminopeptidase: Spa2297_09005; aminopeptidase N: Spa2297_08210, Spa2297_11160, Spa2297_11195.
- NADP+ => NADPH. Isocitrate + NADP+ <=> 2-Oxoglutarate + CO2 + NADPH + H+ (R00267, EC 1.1.1.42). Catalysed by isocitrate dehydrogenase: Spa2297_28605.
- NADP+ => NADPH. 6-Phospho-D-gluconate + NADP+ <=> D-Ribulose 5-phosphate + CO2 + NADPH + H+ (R01528, EC 1.1.1.44). Catalysed by 6-phosphogluconate dehydrogenase: Spa2297_16580, Spa2297_27680, Spa2297_28820, Spa2297_33575.
- NADP+ => NADPH. beta-D-Glucose 6-phosphate + NADP+ <=> D-Glucono-1,5-lactone 6-phosphate + NADPH + H+ (R02736, EC 1.1.1.363, 1.1.1.49). Catalysed by glucose-6-phosphate 1-dehydrogenase: Spa2297_07810, Spa2297_27695.
- L-Ornithine => Putrescine. L-Ornithine <=> Putrescine + CO2 (R00670, EC 4.1.1.17). Catalysed by ornithine decarboxylase: Spa2297_25380.
- Putrescine => Spermidine. S-Adenosylmethioninamine + Putrescine <=> 5'-Methylthioadenosine + Spermidine (R01920, EC 2.5.1.16). Catalysed by spermidine synthase: Spa2297_17555.
- Cadaverine => Aminopropylcadaverine. S-Adenosylmethioninamine + Cadaverine <=> 5'-Methylthioadenosine + Aminopropylcadaverine (R08359, EC 2.5.1.16). Catalysed by spermidine synthase: Spa2297_17555.
